Regulation of actin cytoskeleton - Emys orbicularis (European pond turtle)
KEGG pathway eob04810
Organism: Emys orbicularis (European pond turtle) (Eukaryotes > Animals > Reptiles > Testudines)
Derived from the reference map by orthology, which does not show that the pathway is active here.
Only part of this genome's gene assignments is listed here.
Class: Cellular Processes > Cell motility

## Interactions and regulation (reference wiring, genes placed by orthology)
  1-Acyl-sn-glycerol 3-phosphate activates LPAR1/LPAR2/LPAR4.
  LPAR1/LPAR2/LPAR4 activates GNA13.
  GNA13 activates ARHGEF12.
  ARHGEF12 activates RHOA/135894969 [RHOA].
  RHOA/135894969 [RHOA] activates ROCK1/ROCK2 and DIAPH1.
  RHOA/135894969 [RHOA] inhibits RAC1/RAC2.
  RAC1/RAC2 activates IQGAP1/IQGAP2, BAIAP2/135893033 [BAIAP2] and PAK2/PAK3/PAK6.
  RAC1/RAC2 inhibits the complex of ABI2 + NCKAP1 + CYFIP1/CYFIP2.
  PAK2/PAK3/PAK6 phosphorylates ARHGEF6/ARHGEF7 and LIMK1/LIMK2.
  PAK2/PAK3/PAK6 inhibits MYLK by phosphorylation.
  ARHGEF6/ARHGEF7 activates GIT1 and RAC1/RAC2.
  ARHGEF6/ARHGEF7 inhibits ARHGEF12.
  GIT1 inhibits PXN.
  MYLK phosphorylates MYL2 group (MYL2, MYL5, MYL7, MYL9, MYL10, MYL11).
  LIMK1/LIMK2 inhibits CFL2/CFL1 by phosphorylation.
  The complex of ABI2 + NCKAP1 + CYFIP1/CYFIP2 inhibits WASF1.
  WASF1 activates ACTR2 group (ACTR2, ACTR3B, ACTR3, ARPC1A, ARPC1B, ARPC2, ARPC3, ARPC4, ARPC5, ARPC5L, 135881941 [ACTR2]).
  BAIAP2/135893033 [BAIAP2] activates WASF2.
  WASF2 activates ACTR2 group.
  ROCK1/ROCK2 activates MYL2 group.
  ROCK1/ROCK2 phosphorylates SLC9A1, PIP4K2A group (PIP4K2A, PIP4K2C, PIP4K2B, PIKFYVE) and LIMK1/LIMK2.
  ROCK1/ROCK2 inhibits PPP1CB group (PPP1CB, PPP1CA, PPP1CC, PPP1R12A, PPP1R12B, 135891745 [PPP1C]) by phosphorylation.
  PIP4K2A group is linked to VCL and ACTN1/ACTN4 via 1-Phosphatidyl-D-myo-inositol 4,5-bisphosphate/1-Phosphatidyl-1D-myo-inositol 3,4-bisphosphate.
  SLC9A1 activates EZR/RDX/MSN.
  PPP1CB group inhibits MYL2 group by dephosphorylation.
  DIAPH1 activates PFN3 group (PFN3, PFN2, PFN1, 135879535 [PFN]).
  CXCL12 activates CXCR4.
  CXCR4 activates GNA13.
  INS activates INSRR group (INSRR, EGFR, FGFR1, FGFR2, FGFR3, FGFR4, PDGFRA, PDGFRB).
  INSRR group activates SOS1/SOS2.
  SOS1/SOS2 activates HRAS group (HRAS, KRAS, NRAS, RRAS2, RRAS, MRAS, 135885401 [NRAS]).
  HRAS group activates BRAF/RAF1/MOS, PIK3CA group (PIK3CA, PIK3CB, PIK3CD, PIK3R1, PIK3R3, PIK3R2, 135889480 [PIK3CA_B_D]) and ARHGEF6.
  BRAF/RAF1/MOS phosphorylates MAP2K1/MAP2K2.
  ARHGEF6 activates RAC1/RAC2.
  FGF1 group (FGF1, FGF17, FGF3, FGF4, FGF20, FGF5, FGF10, FGF8, FGF18, FGF16, FGF7, FGF22, FGF9, FGF6, FGF23, PDGFA, PDGFC, PDGFD) activates INSRR group.
  FN1 activates ITGA1 group (ITGA1, ITGA2, ITGA3, ITGA4, ITGA6, ITGA8, ITGA9, ITGA11, ITGAV, ITGB1, ITGB2, ITGB3, ITGB4, ITGB5, ITGB6, ITGB8).
  ITGA1 group activates SRC and the complex of CRKL + PTK2.
  SRC phosphorylates ARHGAP35.
  ARHGAP35 inhibits RHOA/135894969 [RHOA].
  The complex of CRKL + PTK2 activates DOCK1.
  DOCK1 activates RAC1/RAC2.
  Acetylcholine activates CHRM2/CHRM3/CHRM5.
  CHRM2/CHRM3/CHRM5 activates GNG12.
  GNG12 activates PAK2/PAK3/PAK6.
  C6/C7/C8B activates AKT3/AKT1/AKT2.
  VAV3/VAV2/TIAM1 is linked to PIK3CA group via Phosphatidylinositol-3,4,5-trisphosphate.
  VAV3/VAV2/TIAM1 activates RAC1/RAC2.
  CDC42 activates PAK2/PAK3/PAK6, IQGAP1/IQGAP2, DIAPH3 and WASL.
  DIAPH3 activates BAIAP2/135893033 [BAIAP2].
  BAIAP2/135893033 [BAIAP2] activates ENAH.
  WASL activates ACTR2 group.
  APC/APC2 activates SPATA13/ARHGEF4.
  SPATA13/ARHGEF4 activates RAC1/RAC2.
  ACTBL2 group (ACTBL2, ACTB, ACTG1, ACTL8, 135884450 [ACTB_G1], 135884494 [ACTB_G1]) binds ACTR2 group.
  CYRIB/CYRIA/135893787 [CYRI] inhibits RAC1/RAC2.
  ACTBL2 group binds CFL2/CFL1, PFN3 group and TMSB4X.
  SSH1 dephosphorylates CFL2/CFL1.
  MYH11/MYH9/MYH10 binds ACTBL2 group and MYL2 group.
  VCL is linked to PIP4K2A group via 1-Phosphatidyl-D-myo-inositol 4,5-bisphosphate/1-Phosphatidyl-1D-myo-inositol 3,4-bisphosphate.

## Genes
  MYLK (135885453): myosin-light-chain kinase [K00907; EC 2.7.11.18]
  PIP4K2A (135873546): 1-phosphatidylinositol-5-phosphate 4-kinase [K00920; EC 2.7.1.149]
  PIP4K2C (135891716): 1-phosphatidylinositol-5-phosphate 4-kinase [K00920; EC 2.7.1.149]
  PIP4K2B (135894378): 1-phosphatidylinositol-5-phosphate 4-kinase [K00920; EC 2.7.1.149]
  PIKFYVE (135885533): 1-phosphatidylinositol-3-phosphate 5-kinase [K00921; EC 2.7.1.150]
  PIK3CA (135883440): phosphatidylinositol-4,5-bisphosphate 3-kinase catalytic subunit alpha/beta/delta [K00922; EC 2.7.1.153]
  PIK3CB (135883474): phosphatidylinositol-4,5-bisphosphate 3-kinase catalytic subunit alpha/beta/delta [K00922; EC 2.7.1.153]
  135889480: phosphatidylinositol-4,5-bisphosphate 3-kinase catalytic subunit alpha/beta/delta [K00922; EC 2.7.1.153]
  PIK3CD (135893393): phosphatidylinositol-4,5-bisphosphate 3-kinase catalytic subunit alpha/beta/delta [K00922; EC 2.7.1.153]
  APC (135879941): adenomatosis polyposis coli protein [K02085]
  APC2 (135894071): adenomatosis polyposis coli protein [K02085]
  PIK3R1 (135880692): phosphoinositide-3-kinase regulatory subunit alpha/beta/delta [K02649]
  PIK3R3 (135883101): phosphoinositide-3-kinase regulatory subunit alpha/beta/delta [K02649]
  PIK3R2 (135894042): phosphoinositide-3-kinase regulatory subunit alpha/beta/delta [K02649]
  HRAS (135878789): GTPase HRas [K02833]
  SOS1 (135875930): son of sevenless [K03099]
  SOS2 (135877048): son of sevenless [K03099]
  C6 (135880499): complement component 6 [K03995]
  C7 (135880378): complement component 7 [K03996]
  C8B (135882783): complement component 8 subunit beta [K03998]
  CHRM2 (135895137): muscarinic acetylcholine receptor M2 [K04130]
  CHRM3 (135876345): muscarinic acetylcholine receptor M3 [K04131]
  CHRM5 (135878252): muscarinic acetylcholine receptor M5 [K04133]
  CXCR4 (135885508): C-X-C chemokine receptor type 4 [K04189]
  LPAR4 (135883942): lysophosphatidic acid receptor 4 [K04275]
  LPAR1 (135880251): lysophosphatidic acid receptor 1 [K04289]
  LPAR2 (135891893): lysophosphatidic acid receptor 2 [K04291]
  GNG12 (135882818): guanine nucleotide-binding protein G(I)/G(S)/G(O) subunit gamma-12 [K04347]
  FGF17 (135874498): fibroblast growth factor [K04358]
  FGF3 (135878389): fibroblast growth factor [K04358]
  FGF4 (135878626): fibroblast growth factor [K04358]
  FGF20 (135879432): fibroblast growth factor [K04358]
  FGF5 (135879525): fibroblast growth factor [K04358]
  FGF10 (135880483): fibroblast growth factor [K04358]
  FGF8 (135881416): fibroblast growth factor [K04358]
  FGF18 (135882960): fibroblast growth factor [K04358]
  FGF16 (135883808): fibroblast growth factor [K04358]
  FGF7 (135884661): fibroblast growth factor [K04358]
  FGF22 (135894284): fibroblast growth factor [K04358]
  FGF9 (135894520): fibroblast growth factor [K04358]
  FGF6 (135895643): fibroblast growth factor [K04358]
  PDGFA (135884932): platelet-derived growth factor subunit A [K04359]
  EGFR (135874602): epidermal growth factor receptor [K04361; EC 2.7.10.1]
  FGFR1 (135873608): fibroblast growth factor receptor 1 [K04362; EC 2.7.10.1]
  PDGFRA (135879305): platelet-derived growth factor receptor alpha [K04363; EC 2.7.10.1]
  BRAF (135873114): B-Raf proto-oncogene serine/threonine-protein kinase [K04365; EC 2.7.11.1]
  RAF1 (135881820): RAF proto-oncogene serine/threonine-protein kinase [K04366; EC 2.7.11.1]
  MOS (135875092): proto-oncogene serine/threonine-protein kinase mos [K04367; EC 2.7.11.1]
  MAP2K1 (135884495): mitogen-activated protein kinase kinase 1 [K04368; EC 2.7.12.2]
  MAP2K2 (135894034): mitogen-activated protein kinase kinase 2 [K04369; EC 2.7.12.2]
  RAC1 (135884928): Ras-related C3 botulinum toxin substrate 1 [K04392]
  CDC42 (135893604): cell division control protein 42 [K04393]
  PAK2 (135883260): p21-activated kinase 2 [K04410; EC 2.7.11.1]
  CRKL (135890228): C-crk adapter molecule crk [K04438]
  AKT3 (135875825): RAC serine/threonine-protein kinase [K04456; EC 2.7.11.1]
  AKT1 (135878759): RAC serine/threonine-protein kinase [K04456; EC 2.7.11.1]
  AKT2 (135892956): RAC serine/threonine-protein kinase [K04456; EC 2.7.11.1]
  RHOA (135881897): Ras homolog gene family, member A [K04513]
  135894969: Ras homolog gene family, member A [K04513]
  ROCK1 (135873265): Rho-associated protein kinase 1 [K04514; EC 2.7.11.39]
  INS (135878284): insulin [K04526]
  GNA13 (135888484): guanine nucleotide-binding protein subunit alpha-13 [K04639]
  INSRR (135892303): insulin receptor-related receptor [K05086; EC 2.7.10.1]
  PDGFRB (135882256): platelet-derived growth factor receptor beta [K05089; EC 2.7.10.1]
  FGFR2 (135881144): fibroblast growth factor receptor 2 [K05093; EC 2.7.10.1]
  FGFR3 (135879130): fibroblast growth factor receptor 3 [K05094; EC 2.7.10.1]
  FGFR4 (135882451): fibroblast growth factor receptor 4 [K05095; EC 2.7.10.1]
  PDGFC (135879484): platelet derived growth factor C/D [K05450]
  PDGFD (135895454): platelet derived growth factor C/D [K05450]
  BAIAP2 (135887772): BAI1-associated protein 2 [K05627]
  135893033: BAI1-associated protein 2 [K05627]
  ACTBL2 (135880162): actin beta/gamma 1 [K05692]
  ACTB (135884320): actin beta/gamma 1 [K05692]
  135884450: actin beta/gamma 1 [K05692]
  135884494: actin beta/gamma 1 [K05692]
  ACTG1 (135887720): actin beta/gamma 1 [K05692]
  ACTL8 (135893450): actin beta/gamma 1 [K05692]
  ACTN1 (135878379): actinin alpha 1/4 [K05699]
  ACTN4 (135893147): actinin alpha 1/4 [K05699]
  VCL (135881026): vinculin [K05700]
  SRC (135887071): tyrosine-protein kinase Src [K05704; EC 2.7.10.2]
  FN1 (135885503): fibronectin 1 [K05717]
  ITGB1 (135874912): integrin beta 1 [K05719]
  PTK2 (135874076): focal adhesion kinase 1 [K05725; EC 2.7.10.2]
  ARHGEF6 (135883331): Rho guanine nucleotide exchange factor 6 [K05729]
  VAV3 (135883077): guanine nucleotide exchange factor VAV [K05730]
  VAV2 (135891158): guanine nucleotide exchange factor VAV [K05730]
  TIAM1 (135883631): T-lymphoma invasion and metastasis-inducing protein 1 [K05731]
  ARHGAP35 (135893012): glucocorticoid receptor DNA-binding factor 1 [K05732]
  PAK3 (135883290): p21-activated kinase 3 [K05733; EC 2.7.11.1]
  PAK6 (135878032): p21-activated kinase 6 [K05735; EC 2.7.11.1]
  GIT1 (135890740): G protein-coupled receptor kinase interactor 1 [K05737]
  DIAPH1 (135882058): diaphanous 1 [K05740]
  SLC9A1 (135893703): solute carrier family 9 (sodium/hydrogen exchanger), member 1 [K05742]
  LIMK1 (135890873): LIM domain kinase 1 [K05743; EC 2.7.11.1]
  LIMK2 (135890395): LIM domain kinase 2 [K05744; EC 2.7.11.1]
  DIAPH3 (135875896): diaphanous 3 [K05745]
  ENAH (135876663): enabled [K05746]
  WASF2 (135893793): WAS protein family, member 2 [K05748]
  CYFIP1 (135877135): cytoplasmic FMR1 interacting protein [K05749]
  CYFIP2 (135882107): cytoplasmic FMR1 interacting protein [K05749]
  NCKAP1 (135885479): NCK-associated protein 1 [K05750]
  ABI2 (135885663): abl interactor 2 [K05751]
  WASF1 (135876439): WAS protein family, member 1 [K05753]
  ARPC5 (135882195): actin related protein 2/3 complex, subunit 5 [K05754]
  ARPC5L (135891231): actin related protein 2/3 complex, subunit 5 [K05754]
  ARPC4 (135881814): actin related protein 2/3 complex, subunit 4 [K05755]
  ARPC3 (135890338): actin related protein 2/3 complex, subunit 3 [K05756]
  ARPC1A (135884246): actin related protein 2/3 complex, subunit 1A/1B [K05757]
  ARPC1B (135884275): actin related protein 2/3 complex, subunit 1A/1B [K05757]
  ARPC2 (135885403): actin related protein 2/3 complex, subunit 2 [K05758]
  PFN3 (135875451): profilin [K05759]
  135879535: profilin [K05759]
  PFN2 (135884175): profilin [K05759]
  PFN1 (135889148): profilin [K05759]
  PXN (135890249): paxillin [K05760]
  RDX (135879158): radixin [K05762]
  MSN (135883850): moesin [K05763]
  TMSB4X (135879914): thymosin, beta 4 [K05764]
  CFL2 (135878344): cofilin [K05765]
  CFL1 (135880903): cofilin [K05765]
  SSH1 (135890453): protein phosphatase slingshot [K05766; EC 3.1.3.16, 3.1.3.48]
  IQGAP2 (135880671): Ras GTPase-activating-like protein IQGAP2/3 [K05767]
  SPATA13 (135881783): Rho guanine nucleotide exchange factor 4/29 [K05769]
  ARHGEF4 (135883528): Rho guanine nucleotide exchange factor 4/29 [K05769]
  PPP1CB (135876404): serine/threonine-protein phosphatase PP1 catalytic subunit [K06269; EC 3.1.3.16]
  PPP1CA (135878779): serine/threonine-protein phosphatase PP1 catalytic subunit [K06269; EC 3.1.3.16]
  PPP1CC (135890580): serine/threonine-protein phosphatase PP1 catalytic subunit [K06269; EC 3.1.3.16]
  135891745: serine/threonine-protein phosphatase PP1 catalytic subunit [K06269; EC 3.1.3.16]
  PPP1R12A (135895718): protein phosphatase 1 regulatory subunit 12A [K06270]
  ITGB2 (135885305): integrin beta 2 [K06464]
  ITGA1 (135879990): integrin alpha 1 [K06480]
  ITGA2 (135880343): integrin alpha 2 [K06481]
  ITGA3 (135894686): integrin alpha 3 [K06482]
  ITGA4 (135885447): integrin alpha 4 [K06483]
  ITGA6 (135885244): integrin alpha 6 [K06485]
  ITGAV (135885307): integrin alpha V [K06487]
  ITGB3 (135894629): integrin beta 3 [K06493]
  ITGB4 (135887600): integrin beta 4 [K06525]
  ITGA8 (135874110): integrin alpha 8 [K06584]
  ITGA9 (135874325): integrin alpha 9 [K06585]
  ITGA11 (135885098): integrin alpha 11 [K06587]
  ITGB5 (135885422): integrin beta 5 [K06588]
  ITGB6 (135885299): integrin beta 6 [K06589]
  ITGB8 (135874628): integrin beta 8 [K06591]
  ARHGEF12 (135889441): Rho guanine nucleotide exchange factor 12 [K07532]
  KRAS (135873965): GTPase KRas [K07827]
  NRAS (135878218): GTPase NRas [K07828]
  135885401: GTPase NRas [K07828]
  RRAS2 (135877277): Ras-related protein R-Ras2 [K07830]
  RRAS (135895073): Ras-related protein R-Ras2 [K07830]
  MRAS (135885572): Ras-related protein M-Ras [K07831]
  RAC2 (135895307): Ras-related C3 botulinum toxin substrate 2 [K07860]
  EZR (135875549): ezrin [K08007]
  CXCL12 (135881827): C-X-C motif chemokine 12 [K10031]
  MYL2 (135890335): myosin regulatory light chain 2 [K10351]
  MYH11 (135884340): myosin heavy chain 9/10/11/14 [K10352]
  MYH9 (135887292): myosin heavy chain 9/10/11/14 [K10352]
  MYH10 (135887807): myosin heavy chain 9/10/11/14 [K10352]
  PPP1R12B (135877172): protein phosphatase 1 regulatory subunit 12B [K12329]
  MYL5 (135880268): myosin regulatory light chain 5 [K12753]
  MYL7 (135874284): myosin regulatory light chain 7 [K12754]
  MYL9 (135886637): myosin regulatory light chain 9 [K12755]
  MYL10 (135890822): myosin regulatory light chain 10 [K12756]
  MYL11 (135877061): fast skeletal myosin light chain 2 [K12758]
  DOCK1 (135881735): dedicator of cytokinesis protein 1 [K13708]
  ARHGEF7 (135873011): Rho guanine nucleotide exchange factor 7 [K13710]
  IQGAP1 (135884994): Ras GTPase-activating-like protein IQGAP1 [K16848]
  ACTR2 (135876476): actin-related protein 2 [K17260]
  135881941: actin-related protein 2 [K17260]
  ROCK2 (135876177): Rho-associated protein kinase 2 [K17388; EC 2.7.11.39]
  FGF1 (135882677): fibroblast growth factor 1 [K18496]
  ACTR3B (135874168): actin-related protein 3 [K18584]
  ACTR3 (135885475): actin-related protein 3 [K18584]
  FGF23 (135887847): fibroblast growth factor 23 [K22428]
  WASL (135888619): neural Wiskott-Aldrich syndrome protein [K23612]
  CYRIB (135873584): CYFIP-related Rac1 interactor [K27976]
  CYRIA (135876093): CYFIP-related Rac1 interactor [K27976]
  135893787: CYFIP-related Rac1 interactor [K27976]
